A KEGG organism pathway
Organism: Myxococcus landrumensis (Prokaryotes > Bacteria > Myxococcota > Myxococcus)
The steps and any description are KEGG's general ones. This genome's genes are matched to them by orthology.
Only part of this genome's gene assignments is listed here.

Genes:
* ligA (JY572_35865): DNA ligase (NAD+) [K01972; EC 6.5.1.2]
* dnaE (JY572_34760): DNA polymerase III subunit alpha [K02337; EC 2.7.7.7]
* holB (JY572_10335): DNA polymerase III subunit delta' [K02341; EC 2.7.7.7]
* dnaX (JY572_15605): DNA polymerase III subunit gamma/tau [K02343; EC 2.7.7.7]
* mutS (JY572_06605): DNA mismatch repair protein MutS [K03555]
* mutL (JY572_07140): DNA mismatch repair protein MutL [K03572]
* xseA (JY572_01140): exodeoxyribonuclease VII large subunit [K03601; EC 3.1.11.6]
* xseB (JY572_01145): exodeoxyribonuclease VII small subunit [K03602; EC 3.1.11.6]
* JY572_18185: UvrD-helicase domain-containing protein [K03657; EC 5.6.2.4]
* recJ (JY572_00910): single-stranded-DNA-specific exonuclease [K07462; EC 3.1.-.-]

Name of this pathway: Mismatch repair - Myxococcus landrumensis
KEGG pathway mlan03430
Class: Genetic Information Processing > Replication and repair

DNA mismatch repair (MMR) is a highly conserved biological pathway that plays a key role in maintaining genomic stability. MMR corrects DNA mismatches generated during DNA replication, thereby preventing mutations from becoming permanent in dividing cells. MMR also suppresses homologous recombination and was recently shown to play a role in DNA damage signaling. Defects in MMR are associated with genome-wide instability, predisposition to certain types of cancer including HNPCC, resistance to certain chemotherapeutic agents, and abnormalities in meiosis and sterility in mammalian systems. The Escherichia coli MMR pathway has been extensively studied and is well characterized. In E. coli, the mismatch-activated MutS-MutL-ATP complex licenses MutH to incise the nearest unmethylated GATC sequence. UvrD and an exonuclease generate a gap. This gap is filled by pol III and DNA ligase. The GATC sites are then methylated by Dam. Several human MMR proteins have been identified based on their homology to E. coli MMR proteins. These include human homologs of MutS and MutL. Although E. coli MutS and MutL proteins are homodimers, human MutS and MutL homologs are heterodimers. The role of hemimethylated dGATC sites as a signal for strand discrimination is not conserved from E. coli to human. Human MMR is presumed to be nick-directed in vivo, and is thought to discriminate daughter and template strands using a strand-specific nick.
